Adenosylcobalamin biosynthesis in Glycomyces terrestris

Class: Cofactor biosynthesis. Proteins placed by automatic annotation (unreviewed entries).

Sub-pathway: adenosylcobalamin from cob(II)yrinate a,c-diamide
Step 2 of 7: corrinoid adenosyltransferase (EC 2.5.1.17). Genes: EIW28_10480 (A0A426UWZ9)
  2 cob(II)yrinate a,c diamide + reduced [electron-transfer flavoprotein] + 2 ATP = 2 adenosylcob(III)yrinate a,c-diamide + 2 triphosphate + oxidized [electron-transfer flavoprotein] + 3 H(+) [RHEA:11528]
  2 cob(II)alamin + reduced [electron-transfer flavoprotein] + 2 ATP = 2 adenosylcob(III)alamin + 2 triphosphate + oxidized [electron-transfer flavoprotein] + 3 H(+) [RHEA:28671]
